A KEGG organism pathway
Organism: Siminovitchia fortis (Prokaryotes > Bacteria > Bacilli > Siminovitchia)
Projected from a reference pathway through KEGG orthologs, so not all of it need apply to this organism.

Reactions
- Anthraniloyl-CoA => 2-Methylquinolin-4-ol. Anthraniloyl-CoA + 2 Malonyl-CoA <=> 2-Methylquinolin-4-ol + 3 CO2 + 3 CoA (R12049, EC 2.3.1.-). Catalysed by acyl carrier protein: acpP (QNH23_08190).

Name of this pathway: Biosynthesis of various antibiotics - Siminovitchia fortis
KEGG pathway sfor00998
Class: Metabolism > Biosynthesis of other secondary metabolites
